Protein export - Oxalobacter formigenes
KEGG pathway ofo03060
Organism: Oxalobacter formigenes (Prokaryotes > Bacteria > Betaproteobacteria > Oxalobacter)
Genes are placed on KEGG's reference pathway by orthology. The organism may not use every step.
Class: Genetic Information Processing > Folding, sorting and degradation

Genes
- BRW83_0053: preprotein translocase subunit SecY [K03076]
- BRW83_0086: preprotein translocase subunit SecE [K03073]
- secG (BRW83_0732): Protein-export membrane protein SecG [K03075]
- BRW83_0236: preprotein translocase subunit SecD [K03072]
- BRW83_0237: preprotein translocase subunit SecF [K03074]
- BRW83_0235: preprotein translocase subunit YajC [K03210]
- yidC (BRW83_0294): Membrane protein insertase YidC [K03217]
- BRW83_0450: preprotein translocase subunit SecA [K03070; EC 7.4.2.8]
- secB (BRW83_0411): Protein-export protein SecB [K03071]
- ffh (BRW83_0561): Signal recognition particle protein [K03106; EC 3.6.5.4]
- ftsY (BRW83_0009): Signal recognition particle receptor FtsY [K03110]
- lepB (BRW83_0777): Signal peptidase I [K03100; EC 3.4.21.89]
- lspA (BRW83_2242): Lipoprotein signal peptidase [K03101; EC 3.4.23.36]
